Folate biosynthesis in Acinetobacter bereziniae
Subsystem of 106648.100 (emmamglass/ProbioticsAndWomensHealth), a genome-scale metabolic model of Acinetobacter bereziniae. It holds 16 reactions and 19 genes.
The model file names no subsystems; reactions are grouped by the subsystem or pathway that their identifiers have in BiGG, VMH, KEGG or MetaCyc, so a group may be only a fragment of its pathway.
The model names genes by KEGG entries, such as rha:RHA1_ro06665. These are probably homologs, not this organism's own genes.

1. Aminodeoxychorismate Synthase, EC 2.6.1.85
   L-Glutamine + Chorismate ⇌ ADC + L-Glutamate  (cytosol)
   Genes: rha:RHA1_ro06665 or aber:BSR55_17400

2. 7,8-dihydrofolate synthetase, EC 6.3.2.12, 6.3.2.17
   ATP + L-Glutamate + Dihydropteroate → ADP + Phosphate + H+ + Dihydrofolate  (cytosol)
   Genes: aber:BSR55_18025

3. Aminodeoxychorismate Lyase, EC 4.1.3.38
   ADC → ABEE + Pyruvate + H+  (cytosol)
   Genes: aber:BSR55_15135

4. (2-amino-4-hydroxy-7,8-dihydropteridin-6-yl)methyl-diphosphate:4-aminobenzoate 2-amino-4-hydroxydihydropteridine-6-methenyltransferase, EC 2.5.1.15
   2-Amino-4-hydroxy-6-hydroxymethyl-7-8-dihydropteridinediphosphate + ABEE → Dihydropteroate + PPi  (cytosol)
   Genes: aber:BSR55_15600 or eun:pUMNK88_135

5. 2-Amino-4-hydroxy-6-hydroxymethyl-7,8-dihydropteridine:4-, EC 2.5.1.15
   6-hydroxymethyl dihydropterin + ABEE ⇌ H2O + Dihydropteroate  (cytosol)
   Genes: aber:BSR55_15600 or eun:pUMNK88_135

6. 7-carboxy-7-carbaguanine:ammonia ligase (ADP-forming), EC 6.3.4.20
   2-amino-4-oxo-4,7-dihydro-3H-pyrrolo[2,3-d]pyrimidine-5-carboxylate + ATP + NH3 → 7-Cyano-7-deazaguanine + H2O + ADP + Phosphate + H+  (cytosol)
   Genes: aber:BSR55_15190

7. Gtp 8,9-Hydrolase, EC 3.5.4.16
   H2O + GTP → Formamidopyrimidine nucleoside triphosphate + H+  (cytosol)
   Genes: agu:AS4_29080 or fva:FV113G1_34140

8. Formamidopyrimidine Nucleoside Triphosphate Amidohydrolase, EC 3.5.4.16
   H2O + Formamidopyrimidine nucleoside triphosphate ⇌ 2,5-Diaminopyrimidine nucleoside triphosphate + Formate + H+  (cytosol)
   Genes: agu:AS4_29080 or fva:FV113G1_34140

9. 2,5-Diaminopyrimidine Nucleoside Triphosphate Mutase, EC 3.5.4.16
   2,5-Diaminopyrimidine nucleoside triphosphate ⇌ 2,5-Diamino-6-(5'-triphosphoryl-3',4'-trihydroxy-2'-oxopentyl)- amino-4-oxopyrimidine  (cytosol)
   Genes: agu:AS4_29080 or fva:FV113G1_34140

10. 2-Amino-4-Hydroxy-6-(Erythro-1,2,3-Trihydroxypropyl) Dihydropteridine Triphosphate Hydrolase, EC 3.5.4.16
   2,5-Diamino-6-(5'-triphosphoryl-3',4'-trihydroxy-2'-oxopentyl)- amino-4-oxopyrimidine → 7,8-Dihydroneopterin 3'-triphosphate + H2O  (cytosol)
   Genes: agu:AS4_29080 or fva:FV113G1_34140

11. 2-Amino-4-Hydroxy-6-(Erythro-1,2,3-Trihydroxypropyl) Dihydropteridine Triphosphate Lyase, EC 4.2.3.12
   7,8-Dihydroneopterin 3'-triphosphate ⇌ 6-Pyruvoyltetrahydropterin + Triphosphate  (cytosol)
   Genes: aber:BSR55_09445

12. 7,8-Dihydroneopterin 3'-Triphosphate Acetaldehyde-Lyase (6-Carboxy-5,6,7,8-Tetrahydropterin And Triphosphate-Forming), EC 4.1.2.50
   H2O + 7,8-Dihydroneopterin 3'-triphosphate ⇌ 2-amino-4-oxo-3,4,5,6,7,8-hexahydropteridine-6-carboxylate + H+ + Acetaldehyde + Triphosphate  (cytosol)
   Genes: aber:BSR55_09445

13. 2-Amino-4-Hydroxy-6-(Erythro-1,2,3-Trihydroxypropyl) Dihydropteridine Triphosphate Phosphohydrolase (Alkaline Optimum), EC 3.1.3.1
   3 H2O + 7,8-Dihydroneopterin 3'-triphosphate → Dihydroneopterin + 3 Phosphate + 2 H+  (cytosol)
   Genes: aber:BSR55_07860 or llm:llmg_1854 or aber:BSR55_05210 or aber:BSR55_07855

14. Dihydroneopterin Aldolase, EC 4.1.2.25
   Dihydroneopterin ⇌ Glycolaldehyde + 6-hydroxymethyl dihydropterin  (cytosol)
   Genes: aber:BSR55_08915

15. 2-amino-4-hydroxy-6-hydroxymethyldihydropteridine diphosphokinase, EC 2.7.6.3
   ATP + 6-hydroxymethyl dihydropterin ⇌ AMP + 2 H+ + 2-Amino-4-hydroxy-6-hydroxymethyl-7-8-dihydropteridinediphosphate  (cytosol)
   Genes: aber:BSR55_08920 or aber:BSR55_02995

16. Molybdenum Cofactor Biosynthesis Protein 1, EC 4.1.99.18
   H2O + GTP → 8-amino-2,12,12-trihydroxy-4,4a,5a,6,9,10,11,11a,12,12a-decahydro-[1,3,2]dioxaphosphinino[4',5':5,6]pyrano[3,2-g]pteridine 2-oxide + PPi + H+  (cytosol)
   Genes: mmil:sm9_2180 or aber:BSR55_14265

Genes: rha:RHA1_ro06665, aber:BSR55_17400, aber:BSR55_15135, aber:BSR55_15190, agu:AS4_29080, fva:FV113G1_34140, aber:BSR55_15600, eun:pUMNK88_135, aber:BSR55_09445, aber:BSR55_08920, aber:BSR55_02995, aber:BSR55_07860, llm:llmg_1854, aber:BSR55_05210, aber:BSR55_07855, aber:BSR55_18025, mmil:sm9_2180, aber:BSR55_14265, aber:BSR55_08915